Path2Models BMID000000140358: Cysteine and methionine metabolism
Organism: Xanthomonas campestris pv. vesicatoria (strain 85-10)
42 reactions and 59 genes.
The model assigns no subsystems; reactions are grouped by the KEGG pathway of their KEGG reaction, so a group may be only a fragment of its pathway. Arrows are two-way because the pipeline did not curate directions.

1. L-serine hydro-lyase (adding homocysteine; L-cystathionine-forming), EC 4.2.1.22
   H2O + L-cystathionine dizwitterion <=> homocysteine zwitterion + L-serine  (intracellular)
   Genes: XCV3726 or MetaCyc_GJF8_3829_MONOMER

2. 5-Methyltetrahydrofolate:L-homocysteine S-methyltransferase, EC 2.1.1.13, 2.1.1.14
   L-methionine zwitterion + (6S)-5,6,7,8-tetrahydrofolate <=> homocysteine zwitterion + 5-methyltetrahydrofolate(2-)  (intracellular)
   Genes: XCV1602 or XCV1603 or XCV0345 or XCV1449 or MetaCyc_GJF8_1644_MONOMER or MetaCyc_GJF8_1645_MONOMER

3. L-cystathionine L-homocysteine-lyase (deaminating; pyruvate-forming), EC 4.4.1.8
   H2O + L-cystathionine dizwitterion <=> homocysteine zwitterion + NH4(+) + pyruvate  (intracellular)
   Genes: XCV2332 or MetaCyc_GJF8_3269_MONOMER

4. 5-Methyltetrahydropteroyltri-L-glutamate:L-homocysteine S-methyltransferase, EC 2.1.1.14
   homocysteine zwitterion + 5-methyltetrahydropteroyltri-L-glutamate(4-) <=> tetrahydropteroyltri-L-glutamate(4-) + L-methionine zwitterion  (intracellular)
   Genes: XCV0345 or XCV1449 or XCV1602 or XCV1603 or MetaCyc_GJF8_350_MONOMER

5. R07396, EC 2.6.1.2, 2.6.1.42, 2.6.1.5, 2.6.1.57, 2.6.1.6, 2.6.1.73
   4-methylthio-2-oxobutanoate + L-glutamate <=> 2-oxoglutarate + L-methionine zwitterion  (intracellular)
   Genes: XCV0101

6. L-cysteate:2-oxoglutarate aminotransferase, EC 2.6.1.1
   2-oxoglutarate + L-cysteate(1-) <=> 3-sulfonatopyruvate(2-) + L-glutamate  (intracellular)
   Genes: MetaCyc_GJF8_2598_MONOMER

7. ATP:L-methionine S-adenosyltransferase, EC 2.5.1.6
   H2O + ATP + L-methionine zwitterion <=> diphosphate(3-) + S-adenosyl-L-methionine + phosphate  (intracellular)
   Genes: XCV0865 or MetaCyc_GJF8_880_MONOMER

8. S-adenosyl-L-methionine carboxy-lyase [(5-deoxy-5-adenosyl)(3-aminopropyl)methylsulfonium-forming], EC 4.1.1.50
   H(+) + S-adenosyl-L-methionine <=> CO(2) + S-adenosylmethioninaminium  (intracellular)
   Genes: XCV0520 or MetaCyc_GJF8_528_MONOMER

9. S-adenosylmethioninamine:putrescine 3-aminopropyltransferase, EC 2.5.1.16
   H(+) + spermidine(3+) + 5'-S-methyl-5'-thioadenosine <=> putrescine + S-adenosylmethioninaminium  (intracellular)
   Genes: XCV4039 or MetaCyc_GJF8_4149_MONOMER

10. S-adenosylmethioninamine:spermidine 3-aminopropyltransferase, EC 2.5.1.16, 2.5.1.22
   H(+) + 5'-S-methyl-5'-thioadenosine + spermine(4+) <=> spermidine(3+) + S-adenosylmethioninaminium  (intracellular)
   Genes: XCV4039

11. S-Adenosyl-L-methionine:DNA (cytosine-5-)-methyltransferase, EC 2.1.1.37
   H(+) + a DNA 5-methylcytosine + S-adenosyl-L-homocysteine <=> DNA-Cytosines + S-adenosyl-L-methionine  (intracellular)
   Genes: XCV2286 or XCV2345 or XCV2405 or XCVd0145 or MetaCyc_GJF8_2223_MONOMER or MetaCyc_GJF8_2351_MONOMER or MetaCyc_GJF8_2417_MONOMER or MetaCyc_GJF8_2478_MONOMER or MetaCyc_GJF8_4758_MONOMER

12. S-Adenosyl-L-methionine:L-homocysteine S-methyltransferase, EC 2.1.1.-, 2.1.1.10
   H(+) + S-adenosyl-L-homocysteine + L-methionine zwitterion <=> homocysteine zwitterion + S-adenosyl-L-methionine  (intracellular)
   Genes: XCV1449 or XCV0345 or XCV1602 or XCV1603

13. S-Adenosyl-L-homocysteine hydrolase, EC 3.3.1.1
   S-adenosyl-L-homocysteine + H2O <=> homocysteine zwitterion + adenosine  (intracellular)
   Genes: XCV0856 or MetaCyc_GJF8_871_MONOMER

14. O4-succinyl-L-homoserine:hydrogen sulfide S-(3-amino-3-carboxypropyl)transferase, EC 2.5.1.-, 2.5.1.48, 4.2.99.9
   O-succinyl-L-homoserinate(1-) + hydrogen sulfide <=> homocysteine zwitterion + succinate(2-)  (intracellular)
   Genes: XCV3176

15. O-acetyl-L-homoserine acetate-lyase (L-homocysteine forming), EC 2.5.1.49
   H(+) + thioredoxin + trioxidosulfanidosulfate(1-) + O-acetyl-L-homoserine zwitterion <=> homocysteine zwitterion + thioredoxin disulfide + acetate + HSO(3)(-)  (intracellular)
   Genes: XCV3176

16. O3-acetyl-L-serine:hydrogen-sulfide 2-amino-2-carboxyethyltransferase, EC 2.5.1.47, 2.5.1.49, 2.5.1.65, 4.2.99.8
   acetate + L-cysteine zwitterion <=> O-acetyl-L-serine zwitterion + hydrogen sulfide  (intracellular)
   Genes: XCV3459 or XCV3745 or MetaCyc_GJF8_3562_MONOMER or MetaCyc_GJF8_3848_MONOMER

17. acetyl-CoA:L-serine O-acetyltransferase, EC 2.3.1.30
   CoA + O-acetyl-L-serine zwitterion <=> acetyl-CoA(4-) + L-serine  (intracellular)

18. Acetyl-CoA:L-homoserine O-acetyltransferase, EC 2.3.1.31
   CoA + O-acetyl-L-homoserine zwitterion <=> acetyl-CoA(4-) + L-homoserine zwitterion  (intracellular)
   Genes: XCV2531 or XCV3177 or MetaCyc_GJF8_2608_MONOMER or MetaCyc_GJF8_3270_MONOMER

19. L-Homoserine:NAD+ oxidoreductase, EC 1.1.1.3
   H(+) + NADH(2-) + L-aspartate 4-semialdehyde <=> L-homoserine zwitterion + NAD(+)  (intracellular)
   Genes: XCV1866 or XCV3175

20. L-homoserine:NADP+ oxidoreductase, EC 1.1.1.3
   H(+) + L-aspartate 4-semialdehyde + NADPH <=> L-homoserine zwitterion + NADP(+)  (intracellular)
   Genes: XCV1866 or XCV3175 or MetaCyc_GJF8_1922_MONOMER or MetaCyc_GJF8_3268_MONOMER

21. L-Aspartate-4-semialdehyde:NADP+ oxidoreductase (phosphorylating), EC 1.2.1.11
   H(+) + 4-phosphonato-L-aspartic acid(2-) + NADPH <=> L-aspartate 4-semialdehyde + NADP(+) + phosphate  (intracellular)
   Genes: XCV2875 or MetaCyc_GJF8_2968_MONOMER

22. L-Serine hydro-lyase, EC 4.3.1.17
   2-aminoacrylic acid + H2O <=> L-serine  (intracellular)
   Genes: XCV3173

23. O3-Acetyl-L-serine acetate-lyase (adding hydrogen sulfide), EC 2.5.1.47, 2.5.1.48
   H(+) + S-sulfo-L-cysteine + acetate <=> trioxidosulfanidosulfate(1-) + O-acetyl-L-serine zwitterion  (intracellular)
   Genes: MetaCyc_GJF8_3562_MONOMER or MetaCyc_GJF8_3848_MONOMER

24. 3-Mercaptopyruvate:cyanide sulfurtransferase, EC 2.8.1.2
   pyruvate + trioxidosulfanidosulfate(1-) <=> 3-mercaptopyruvate + HSO(3)(-)  (intracellular)
   Genes: XCV1628

25. L-Cysteine hydrogen-sulfide-lyase (deaminating; pyruvate-forming), EC 4.1.99.1, 4.4.1.1, 4.4.1.8
   H2O + L-cysteine zwitterion <=> H(+) + NH4(+) + pyruvate + hydrogen sulfide  (intracellular)
   Genes: XCV2332 or XCV3725

26. O-acetyl-L-homoserine:hydrogen sulfide S-(3-amino-3-carboxypropyl)transferase, EC 2.5.1.49, 4.2.99.10, 4.2.99.8
   O-acetyl-L-homoserine zwitterion + hydrogen sulfide <=> homocysteine zwitterion + acetate  (intracellular)
   Genes: XCV3176 or MetaCyc_GJF8_3269_MONOMER

27. O-Acetyl-L-homoserine succinate-lyase (adding cysteine), EC 2.5.1.48, 2.5.1.49, 4.2.99.9
   H(+) + acetate + L-cystathionine dizwitterion <=> L-cysteine zwitterion + O-acetyl-L-homoserine zwitterion  (intracellular)
   Genes: XCV3176

28. L-cystathionine cysteine-lyase (deaminating; 2-oxobutanoate-forming), EC 4.4.1.1
   H2O + L-cystathionine dizwitterion <=> NH4(+) + 2-oxobutanoate + L-cysteine zwitterion  (intracellular)
   Genes: XCV3725 or MetaCyc_GJF8_3829_MONOMER

29. O-Succinyl-L-homoserine succinate-lyase (deaminating; 2-oxobutanoate-forming), EC 2.5.1.48, 4.2.99.9
   H(+) + H2O + O-succinyl-L-homoserinate(1-) <=> 2 H(+) + NH4(+) + 2-oxobutanoate + succinate(2-)  (intracellular)
   Genes: XCV3176 or MetaCyc_GJF8_3269_MONOMER

30. L-Cystine L-Cysteine-lyase (deaminating), EC 4.4.1.1, 4.4.1.8
   H2O + L-cystine zwitterion <=> NH4(+) + pyruvate + 3-disulfanyl-L-alanine zwitterion  (intracellular)
   Genes: XCV2332 or XCV3725

31. L-Methionine:oxygen oxidoreductase (deaminating), EC 1.4.3.2
   H2O + dioxygen + L-methionine zwitterion <=> NH4(+) + hydrogen peroxide + 4-methylthio-2-oxobutanoate  (intracellular)
   Genes: XCV0101

32. 1,2-dihydroxy-5-(methylthio)pent-1-en-3-one:oxygen oxidoreductase (formate-forming), EC 1.13.11.54
   H(+) + 4-methylthio-2-oxobutanoate + formate <=> dioxygen + 1,2-dihydroxy-3-keto-5-methylthiopentene  (intracellular)
   Genes: XCV1885 or MetaCyc_GJF8_1941_MONOMER

33. 1,2-dihydroxy-5-(methylthio)pent-1-en-3-one:oxygen oxidoreductase (formate- and CO-forming), EC 1.13.11.53
   H(+) + dioxygen + 1,2-dihydroxy-3-keto-5-methylthiopentene <=> H(+) + 3-(methylthio)propionate + carbon monoxide(1+) + formate  (intracellular)
   Genes: XCV1885

34. 2-hydroxy-5-(methylthio)-3-oxopent-1-enyl phosphate phosphohydrolase, EC 3.1.3.77, 3.1.3.87
   H2O + 5-(methylsulfanyl)-2,3-dioxopentyl phosphate(2-) <=> H(+) + 1,2-dihydroxy-3-keto-5-methylthiopentene + phosphate  (intracellular)
   Genes: XCV1884 or MetaCyc_GJF8_1940_MONOMER

35. O-Succinyl-L-homoserine succinate-lyase (adding cysteine), EC 2.5.1.48, 4.2.99.9
   H(+) + succinate(2-) + L-cystathionine dizwitterion <=> L-cysteine zwitterion + O-succinyl-L-homoserinate(1-)  (intracellular)
   Genes: XCV3176 or MetaCyc_GJF8_3269_MONOMER

36. Trimethylaminoacetate:L-homosysteine S-methyltransferase, EC 2.1.1.5
   homocysteine zwitterion + betaine <=> N,N-dimethylglycine zwitterion + L-methionine zwitterion  (intracellular)
   Genes: XCV0345 or XCV1449 or XCV1602 or XCV1603

37. S-(5-deoxy-D-ribos-5-yl)-L-homocysteine homocysteine-lyase [(4S)-4,5-dihydroxypentan-2,3-dione-forming], EC 4.4.1.21
   homocysteine zwitterion + (S)-4,5-dihydroxypentane-2,3-dione <=> S-(5-deoxy-D-ribos-5-yl)-L-homocysteine zwitterion  (intracellular)

38. S-Adenosyl-L-homocysteine homocysteinylribohydrolase, EC 3.2.2.9
   adenine + S-(5-deoxy-D-ribos-5-yl)-L-homocysteine zwitterion <=> S-adenosyl-L-homocysteine + H2O  (intracellular)

39. ATP:L-aspartate 4-phosphotransferase, EC 2.7.2.4
   ATP + L-aspartate(1-) <=> 4-phosphonato-L-aspartic acid(2-) + ADP  (intracellular)
   Genes: XCV1866 or XCV3056 or MetaCyc_GJF8_1922_MONOMER or MetaCyc_GJF8_3149_MONOMER

40. S-methyl-5-thio-D-ribulose-1-phosphate hydro-lyase, EC 4.2.1.109
   H2O + 5-(methylsulfanyl)-2,3-dioxopentyl phosphate(2-) <=> S-methyl-5-thio-D-ribulose 1-phosphate(2-)  (intracellular)
   Genes: XCV1886 or MetaCyc_GJF8_1942_MONOMER

41. 5-Methylthio-5-deoxy-D-ribose-1-phosphate ketol-isomerase, EC 5.3.1.23
   S-methyl-5-thio-alpha-D-ribose 1-phosphate(2-) <=> S-methyl-5-thio-D-ribulose 1-phosphate(2-)  (intracellular)
   Genes: XCV1671 or MetaCyc_GJF8_1714_MONOMER

42. S-methyl-5'-thioadenosine:phosphate S-methyl-5-thio-alpha-D-ribosyl-transferase, EC 2.4.2.28
   adenine + S-methyl-5-thio-alpha-D-ribose 1-phosphate(2-) <=> 5'-S-methyl-5'-thioadenosine + phosphate  (intracellular)
   Genes: XCV1388

Genes: XCV3726, MetaCyc_GJF8_3829_MONOMER, XCV3725, XCV1866, XCV3056, MetaCyc_GJF8_1922_MONOMER, MetaCyc_GJF8_3149_MONOMER, XCV2875, MetaCyc_GJF8_2968_MONOMER, XCV3175, MetaCyc_GJF8_3268_MONOMER, XCV0101, XCV1885, MetaCyc_GJF8_1941_MONOMER, XCV1886, MetaCyc_GJF8_1942_MONOMER, XCV1671, MetaCyc_GJF8_1714_MONOMER, XCV1388, XCV4039, MetaCyc_GJF8_4149_MONOMER, XCV0520, MetaCyc_GJF8_528_MONOMER, XCV1602, XCV1603, XCV0345, XCV1449, MetaCyc_GJF8_1644_MONOMER, MetaCyc_GJF8_1645_MONOMER, XCV2332, MetaCyc_GJF8_3269_MONOMER, MetaCyc_GJF8_350_MONOMER, XCV0865, MetaCyc_GJF8_880_MONOMER, XCV0856, MetaCyc_GJF8_871_MONOMER, XCV2286, XCV2345, XCV2405, XCVd0145, MetaCyc_GJF8_2223_MONOMER, MetaCyc_GJF8_2351_MONOMER, MetaCyc_GJF8_2417_MONOMER, MetaCyc_GJF8_2478_MONOMER, MetaCyc_GJF8_4758_MONOMER, XCV3176, XCV1884, MetaCyc_GJF8_1940_MONOMER, XCV3459, XCV3745, MetaCyc_GJF8_3562_MONOMER, MetaCyc_GJF8_3848_MONOMER, XCV3173, XCV1628, XCV2531, XCV3177, MetaCyc_GJF8_2608_MONOMER, MetaCyc_GJF8_3270_MONOMER, MetaCyc_GJF8_2598_MONOMER